DNA replication in Aureobasidium namibiae CBS 147.97

Class: Genetic information processing. Proteins placed by automatic annotation (unreviewed entries).

Member: ribonucleoside-diphosphate reductase (EC 1.17.4.1). Genes: M436DRAFT_66564 (A0A074WK36)
  a 2'-deoxyribonucleoside 5'-diphosphate + [thioredoxin]-disulfide + H2O = a ribonucleoside 5'-diphosphate + [thioredoxin]-dithiol [RHEA:23252]
